Samia cynthia nucleopolyhedrovirus Nagano

Carbohydrate-active enzymes of this genome, by CAZy family (locus or protein name [GenBank protein]).
Taxonomy ID: 307471
Lineage: Viruses; Viruses incertae sedis; Naldaviricetes; Lefavirales; Baculoviridae; Alphabaculovirus; unclassified Alphabaculovirus
Glycoside Hydrolases (GH) in 1 proteins; GlycosylTransferases (GT) in 1 proteins; Polysaccharide Lyases (PL) in 1 proteins; Auxiliary Activitys (AA) in 1 proteins; Carbohydrate-Binding Modules (CBM) in 3 proteins

GH18
  chitinase (ChiA) [BBD50638.1]
GT1
  truncated ecdysteroid UDP-glucosyltransferase (EgT) (fragment) [BBD50746.1]
PL23
  occlusion-derived virus envelope protein E66 (Odv-e66) [BBD50715.1]
AA10
  gp50 spindlin [BBD50697.1]
CBM14
  viral capsid associated protein (Vp91) [BBD50679.1]
  chitin-binding protein 1 (Chtb1) [BBD50619.1]
  chitin-binding protein 2 (Chtb2) [BBD50653.1]